Other types of O-glycan biosynthesis - Actinosynnema pretiosum
KEGG pathway apre00514
Organism: Actinosynnema pretiosum (Prokaryotes > Bacteria > Actinomycetota > Actinosynnema)
Genes are placed on KEGG's reference pathway by orthology. The organism may not use every step.
Class: Metabolism > Glycan biosynthesis and metabolism

Reactions:
- Dolichyl phosphate D-mannose + [Protein]-L-serine <=> Dolichyl phosphate + G13027 (R07620, EC 2.4.1.109). Catalysed by dolichyl-phosphate-mannose-protein mannosyltransferase: CNX65_03150.
